GMP biosynthesis in Streptomyces coryli

Class: Purine metabolism. Proteins placed by automatic annotation (unreviewed entries).

Sub-pathway: GMP from XMP (L-Gln route)
Step 1 of 1: GMP synthase (glutamine-hydrolyzing) (EC 6.3.5.2). Genes: guaA (G5C51_25840, A0A6G4U4Z9)
  XMP + L-glutamine + ATP + H2O = GMP + L-glutamate + AMP + diphosphate + 2 H(+) [RHEA:11680]
